L-arginine biosynthesis in Leptotrichia hofstadii

Class: Amino-acid biosynthesis. Proteins placed by automatic annotation (unreviewed entries).

Sub-pathway: N(2)-acetyl-L-ornithine from L-glutamate
Step 1 of 4: amino-acid N-acetyltransferase (EC 2.3.1.1); glutamate N-acetyltransferase (EC 2.3.1.35). Genes: argJ (JCM16775_1900, A0A510JIP4)
  L-glutamate + acetyl-CoA = N-acetyl-L-glutamate + CoA + H(+) [RHEA:24292]
  N(2)-acetyl-L-ornithine + L-glutamate = N-acetyl-L-glutamate + L-ornithine [RHEA:15349]
Step 2 of 4: acetylglutamate kinase (EC 2.7.2.8). Genes: argB (JCM16775_1899, A0A510JIQ1)
  N-acetyl-L-glutamate + ATP = N-acetyl-L-glutamyl 5-phosphate + ADP [RHEA:14629]
Step 3 of 4: N-acetyl-gamma-glutamyl-phosphate reductase (EC 1.2.1.38). Genes: argC (JCM16775_1901, A0A510JIS6)
  N-acetyl-L-glutamate 5-semialdehyde + phosphate + NADP(+) = N-acetyl-L-glutamyl 5-phosphate + NADPH + H(+) [RHEA:21588]
Step 4 of 4: acetylornithine transaminase (EC 2.6.1.11). Genes: argD (JCM16775_1898, A0A510JIU8)
  N(2)-acetyl-L-ornithine + 2-oxoglutarate = N-acetyl-L-glutamate 5-semialdehyde + L-glutamate [RHEA:18049]

Sub-pathway: carbamoyl phosphate from bicarbonate
Step 1 of 1: carbamoyl-phosphate synthase (glutamine-hydrolyzing) (EC 6.3.5.5). Genes: carA (JCM16775_1718, A0A510JIB7)
  hydrogencarbonate + L-glutamine + 2 ATP + H2O = carbamoyl phosphate + L-glutamate + 2 ADP + phosphate + 2 H(+) [RHEA:18633]
  L-glutamine + H2O = L-glutamate + NH4(+) [RHEA:15889]
Step 1 of 1: carbamoyl-phosphate synthase (glutamine-hydrolyzing) (EC 6.3.5.5); carbamoyl-phosphate synthase (ammonia) (EC 6.3.4.16). Genes: carB (JCM16775_1717, A0A510JIJ4)
  hydrogencarbonate + L-glutamine + 2 ATP + H2O = carbamoyl phosphate + L-glutamate + 2 ADP + phosphate + 2 H(+) [RHEA:18633]
  hydrogencarbonate + NH4(+) + 2 ATP = carbamoyl phosphate + 2 ADP + phosphate + 2 H(+) [RHEA:18029]

Sub-pathway: L-arginine from L-ornithine and carbamoyl phosphate
Step 2 of 3: argininosuccinate synthase (EC 6.3.4.5). Genes: argG (JCM16775_0454, A0A510JEU9)
  L-citrulline + L-aspartate + ATP = 2-(N(omega)-L-arginino)succinate + AMP + diphosphate + H(+) [RHEA:10932]
Step 3 of 3: argininosuccinate lyase (EC 4.3.2.1). Genes: argH (JCM16775_1248, A0A510JGU4)
  2-(N(omega)-L-arginino)succinate = fumarate + L-arginine [RHEA:24020]
